FAD biosynthesis in Panicum miliaceum

Class: Cofactor biosynthesis. Proteins placed by automatic annotation (unreviewed entries).

Other members. Genes: C2845_PM02G44640 (A0A3L6SHQ2), C2845_PM01G23240 (A0A3L6TLS0)
